CTP biosynthesis via de novo pathway in Peucedramus taeniatus

Class: Pyrimidine metabolism. Proteins placed by automatic annotation (unreviewed entries).

Sub-pathway: CTP from UDP
Step 2 of 2: CTP synthase (glutamine hydrolyzing) (EC 6.3.4.2). Genes: Ctps1 (PEUTAE_R04752, A0A852EZD3), Ctps2 (PEUTAE_R13218, A0A852G0T6)
  UTP + L-glutamine + ATP + H2O = CTP + L-glutamate + ADP + phosphate + 2 H(+) [RHEA:26426]
